C5-Branched dibasic acid metabolism - Sporosarcina jeotgali
KEGG pathway sjt00660
Organism: Sporosarcina jeotgali (Prokaryotes > Bacteria > Bacilli > Sporosarcina)
Genes are placed on KEGG's reference pathway by orthology. The organism may not use every step.
Only part of this genome's gene assignments is listed here.
Class: Metabolism > Carbohydrate metabolism

## Isoleucine biosynthesis, pyruvate => 2-oxobutanoate (module M00535, partly present)
1) Pyruvate => (R)-2-Methylmalate. Reaction R07399.
2) (R)-2-Methylmalate <=> 2-Methylmaleate. (R)-2-Methylmalate <=> 2-Methylmaleate + H2O (R03896, EC 4.2.1.35). Catalysed by 3-isopropylmalate/(R)-2-methylmalate dehydratase large subunit: leuC (PGH26_03190); 3-isopropylmalate/(R)-2-methylmalate dehydratase small subunit: leuD (PGH26_03195).
3) 2-Methylmaleate <=> D-erythro-3-Methylmalate. 2-Methylmaleate + H2O <=> D-erythro-3-Methylmalate (R03898, EC 4.2.1.35). Catalysed by 3-isopropylmalate/(R)-2-methylmalate dehydratase large subunit: leuC; 3-isopropylmalate/(R)-2-methylmalate dehydratase small subunit: leuD.
4) D-erythro-3-Methylmalate <=> 2-Oxobutanoate. 2-Oxobutanoate + CO2 + NADH + H+ <=> D-erythro-3-Methylmalate + NAD+ (R00994, EC 1.1.1.85). Catalysed by 3-isopropylmalate dehydrogenase: leuB (PGH26_03185).

## Further reactions
* Pyruvate => (S)-2-Acetolactate. (S)-2-Acetolactate + CO2 <=> 2 Pyruvate (R00226, EC 2.2.1.6). Catalysed by acetolactate synthase I/III small subunit: ilvN (PGH26_03170).
* Itaconate <=> Itaconyl-CoA. ATP + Itaconate + CoA <=> ADP + Orthophosphate + Itaconyl-CoA (R02404, EC 6.2.1.5). Catalysed by succinyl-CoA synthetase alpha subunit: sucD (PGH26_04845); succinyl-CoA synthetase beta subunit: sucC (PGH26_04840).
